L-leucine biosynthesis in Acinetobacter amyesii

Class: Amino-acid biosynthesis. Proteins placed by automatic annotation (unreviewed entries).

Sub-pathway: L-leucine from 3-methyl-2-oxobutanoate
Step 1 of 4: 2-isopropylmalate synthase (EC 2.3.3.13). Genes: leuA (B1202_05960, A0A1T1H474)
  3-methyl-2-oxobutanoate + acetyl-CoA + H2O = (2S)-2-isopropylmalate + CoA + H(+) [RHEA:21524]
Step 2 of 4: 3-isopropylmalate dehydratase (EC 4.2.1.33). Genes: leuC (B1202_06285, A0A1T1H3W8), leuD (B1202_06280, A0A1T1H3X2)
  (2R,3S)-3-isopropylmalate = (2S)-2-isopropylmalate [RHEA:32287]
Step 3 of 4: 3-isopropylmalate dehydrogenase (EC 1.1.1.85). Genes: leuB (B1202_06270, A0A1T1H3Y5)
  (2R,3S)-3-isopropylmalate + NAD(+) = 4-methyl-2-oxopentanoate + CO2 + NADH [RHEA:32271]
Step 4 of 4: branched-chain-amino-acid transaminase (EC 2.6.1.42). Genes: ilvE (B1202_14200, A0A1T1GRL8)
  L-valine + 2-oxoglutarate = 3-methyl-2-oxobutanoate + L-glutamate [RHEA:24813]
  L-leucine + 2-oxoglutarate = 4-methyl-2-oxopentanoate + L-glutamate [RHEA:18321]
  L-isoleucine + 2-oxoglutarate = (S)-3-methyl-2-oxopentanoate + L-glutamate [RHEA:24801]
